Purine biosynthesis in Acetohalobium arabaticum DSM 5501

Genome GCF_000144695.1 (Clostridia); 16 of 20 orthologous groups present.

- PurF, Glutamine phosphoribosylpyrophosphate amidotransferase (COG0034; EC 2.4.2.14): acear_RS11750 (WP_013279235.1, 475 aa)
- PurD, Phosphoribosylamine-glycine ligase (COG0151; EC 6.3.4.13): acear_RS11795 (WP_013279244.1, 423 aa)
- PurN, Folate-dependent phosphoribosylglycinamide formyltransferase (COG0299; EC 2.1.2.2): acear_RS11740 (WP_013279233.1, 203 aa)
- PurL1, Phosphoribosylformylglycinamidine (FGAM) synthase, synthetase domain (COG0046; EC 6.3.5.3): acear_RS11755 (WP_013279236.1, 729 aa)
- PurL2, Phosphoribosylformylglycinamidine (FGAM) synthase, glutamine amidotransferase domain (COG0047; EC 6.3.5.3): acear_RS11760 (WP_013279237.1, 232 aa)
- PurS, Phosphoribosylformylglycinamidine (FGAM) synthase, PurS subunit (COG1828; EC 6.3.5.3): acear_RS11765 (WP_013279238.1, 86 aa)
- PurM, Phosphoribosylaminoimidazole (AIR) synthetase (COG0150; EC 6.3.3.1): acear_RS11745 (WP_041667400.1, 344 aa)
- PurK, Phosphoribosylaminoimidazole carboxylase (NCAIR synthetase) (COG0026; EC 6.3.4.18): acear_RS11790 (WP_013279243.1, 386 aa)
- PurE, Phosphoribosylcarboxyaminoimidazole (NCAIR) mutase (COG0041; EC 5.4.99.18): acear_RS11785 (WP_013279242.1, 174 aa)
- PurC, Phosphoribosylaminoimidazole-succinocarboxamide (SAICAR) synthase (COG0152; EC 6.3.2.6): acear_RS11770 (WP_013279239.1, 236 aa)
- PurB, Adenylosuccinate lyase (COG0015; EC 4.3.2.2): acear_RS11775 (WP_013279240.1, 464 aa), acear_RS11805 (WP_013279246.1, 431 aa)
- PurH, Phosphoribosylaminoimidazolecarboxamide formyltransferase (AICAR transformylase) (COG0138; EC 2.1.2.3): acear_RS11735 (WP_013279232.1, 521 aa)
- PurA, Adenylosuccinate synthase (COG0104; EC 6.3.4.4): acear_RS11800 (WP_013279245.1, 428 aa)
- GuaB, IMP dehydrogenase/GMP reductase (COG0516; EC 1.1.1.205): acear_RS00255 (WP_013277040.1, 490 aa)
- GuaA1, GMP synthase, glutamine amidotransferase domain (COG0518; EC 6.3.5.2): acear_RS10555 (WP_013279010.1, 516 aa)
- GuaA2, GMP synthase, PP-ATPase domain/subunit (COG0519; EC 6.3.5.2): acear_RS10555 (WP_013279010.1, 516 aa)
Not found in this genome: PurT (COG0027), PurU (COG0788), PurP (COG1759), PurO (COG3363)
